Organism: Mucilaginibacter ginkgonis. Proteins placed by automatic annotation (unreviewed entries).

Member: tRNA (guanine(46)-N(7))-methyltransferase (EC 2.1.1.33). Genes: trmB (GO620_016505, A0A6I4INL7)
  guanosine(46) in tRNA + S-adenosyl-L-methionine = N(7)-methylguanosine(46) in tRNA + S-adenosyl-L-homocysteine [RHEA:42708]

Pathway: N(7)-methylguanine-tRNA biosynthesis (trna modification) in Mucilaginibacter ginkgonis.
